Anaplerotic Reactions in Rhodobacter aestuarii DSM 19945
Subsystem of EMBL GEMs Rhodobacter aestuarii DSM 19945, a genome-scale metabolic model of Rhodobacter aestuarii DSM 19945. It holds 5 reactions and 6 genes.
The model file names no subsystems; reactions are grouped by the subsystem or pathway that their identifiers have in BiGG, VMH, KEGG or MetaCyc, so a group may be only a fragment of its pathway.

reaction | equation | compartment | EC | gene rule | PMID
MALS: Malate synthase | Acetyl-CoA + Glyoxylate + H2O => CoA + H+ + L-Malate | cytosol | 2.3.3.9 | WP_076485469.1 | -
ME2: Malic enzyme (NADP) | L-Malate + NADP+ => CO2 + NADPH + Pyruvate | cytosol | 1.1.1.40 | WP_076484397.1 | -
PPA: Inorganic diphosphatase | H2O + Diphosphate => H+ + 2 Phosphate | cytosol | 3.6.1.1 | WP_076484043.1 or WP_076484791.1 or WP_076485335.1 | -
PPA2: Inorganic triphosphatase | H2O + Inorganic triphosphate => H+ + Phosphate + Diphosphate | cytosol | 3.6.1.25 | WP_076484791.1 or WP_076485335.1 | -
PPCK: Phosphoenolpyruvate carboxykinase | ATP + Oxaloacetate => ADP + CO2 + Phosphoenolpyruvate | cytosol | 4.1.1.49 | WP_076485068.1 | -

Genes: WP_076485469.1, WP_076484397.1, WP_076484043.1, WP_076484791.1, WP_076485335.1, WP_076485068.1